# DNA damage response > nucleotide excision repair (NER) > multi-functional TFIIh complex > CAK kinase module > cyclin-dependent kinase subunit

Organism: Medicago truncatula
Source: MapMan bin assignment (PLAZA 5.0)

Genes assigned to this bin (2):
- Medtr3g054080
- Medtr6g080470

Identifier: 14.6.3.1.3
Parent bin: DNA damage response > nucleotide excision repair (NER) > multi-functional TFIIh complex > CAK kinase module
